A KEGG organism pathway
Organism: Massilia violaceinigra (Prokaryotes > Bacteria > Betaproteobacteria > Massilia)
The steps and any description are KEGG's general ones. This genome's genes are matched to them by orthology.
Only part of this genome's gene assignments is listed here.

[Genes]
- CR152_18235: molecular chaperone HtpG [K04079]
- CR152_05825: heat-shock protein Hsp20 [K13993]
- CR152_19670: stress protein [K13993]

The pathway described above: Protein processing in endoplasmic reticulum - Massilia violaceinigra
KEGG pathway mass04141
Class: Genetic Information Processing > Folding, sorting and degradation
